Photobacterium_phosphoreum_S20_bc16__testmultiplegenomes.RAST.fbamodel (TheMEMOLab/SalmonMicrobialGenomeAtlas_SMGA): Glycolysis / Gluconeogenesis
Organism: Photobacterium phosphoreum
19 reactions and 35 genes.
The model file names no subsystems; reactions are grouped by the subsystem or pathway that their identifiers have in BiGG, VMH, KEGG or MetaCyc, so a group may be only a fragment of its pathway.

reaction | equation | compartment | EC | gene rule | PMID
ATP oxaloacetate carboxy lyase transphosphorylatingphosphoenolpyruvate forming | ATP + Oxaloacetate → ADP + CO2 + Phosphoenolpyruvate | cytosol_0 | 4.1.1.49 | Photobacterium_phosphoreum_S20_bc16__testmultiplegenomes.RAST.CDS.1662 | -
ATP pyruvate 2 O phosphotransferase | ADP + Phosphoenolpyruvate + H+ → ATP + Pyruvate | cytosol_0 | 2.7.1.40 | Photobacterium_phosphoreum_S20_bc16__testmultiplegenomes.RAST.CDS.4467 or Photobacterium_phosphoreum_S20_bc16__testmultiplegenomes.RAST.CDS.1457 or Photobacterium_phosphoreum_S20_bc16__testmultiplegenomes.RAST.CDS.716 | -
(S)-Lactate:NAD+ oxidoreductase | NAD + L-Lactate ⇌ NADH + Pyruvate + H+ | cytosol_0 | 1.1.1.27 | Photobacterium_phosphoreum_S20_bc16__testmultiplegenomes.RAST.CDS.268 | -
pyruvate thiamin diphosphate acetaldehydetransferase decarboxylating | Pyruvate + TPP + H+ → CO2 + 2-Hydroxyethyl-ThPP | cytosol_0 | 1.2.4.1, 2.2.1.6, 4.1.1.1 | Photobacterium_phosphoreum_S20_bc16__testmultiplegenomes.RAST.CDS.2981 or ((Photobacterium_phosphoreum_S20_bc16__testmultiplegenomes.RAST.CDS.1460 or Photobacterium_phosphoreum_S20_bc16__testmultiplegenomes.RAST.CDS.1758) and (Photobacterium_phosphoreum_S20_bc16__testmultiplegenomes.RAST.CDS.1757 or Photobacterium_phosphoreum_S20_bc16__testmultiplegenomes.RAST.CDS.1461)) or Photobacterium_phosphoreum_S20_bc16__testmultiplegenomes.RAST.CDS.3840 or Photobacterium_phosphoreum_S20_bc16__testmultiplegenomes.RAST.CDS.2173 | -
2-(alpha-Hydroxyethyl)thiamine diphosphate:lipoamide | Lipoamide + 2-Hydroxyethyl-ThPP → TPP + S-Acetyldihydrolipoamide | cytosol_0 | 1.2.4.1 | Photobacterium_phosphoreum_S20_bc16__testmultiplegenomes.RAST.CDS.2173 | -
acetyl-CoA:enzyme N6-(dihydrolipoyl)lysine S-acetyltransferase | CoA + S-Acetyldihydrolipoamide → Acetyl-CoA + Dihydrolipoamide | cytosol_0 | 2.3.1.12 | Photobacterium_phosphoreum_S20_bc16__testmultiplegenomes.RAST.CDS.2174 | -
rxn00544 | 2-Hydroxyethyl-ThPP → TPP + Acetaldehyde | cytosol_0 | 4.1.1.1 | Photobacterium_phosphoreum_S20_bc16__testmultiplegenomes.RAST.CDS.3840 | -
Acetaldehyde:NAD+ oxidoreductase | H2O + NAD + Acetaldehyde → NADH + Acetate + 2 H+ | cytosol_0 | 1.2.1.3, 1.2.1.5 | Photobacterium_phosphoreum_S20_bc16__testmultiplegenomes.RAST.CDS.3291 | -
Acetate:CoA ligase (AMP-forming) | ATP + CoA + Acetate → PPi + AMP + Acetyl-CoA + H+ | cytosol_0 | 6.2.1.1 | Photobacterium_phosphoreum_S20_bc16__testmultiplegenomes.RAST.CDS.1586 or Photobacterium_phosphoreum_S20_bc16__testmultiplegenomes.RAST.CDS.1585 | -
Ethanol:NAD+ oxidoreductase | NAD + Ethanol ⇌ NADH + H+ + Acetaldehyde | cytosol_0 | 1.1.1.1, 1.1.1.71 | Photobacterium_phosphoreum_S20_bc16__testmultiplegenomes.RAST.CDS.832 or Photobacterium_phosphoreum_S20_bc16__testmultiplegenomes.RAST.CDS.791 or Photobacterium_phosphoreum_S20_bc16__testmultiplegenomes.RAST.CDS.2224 or Photobacterium_phosphoreum_S20_bc16__testmultiplegenomes.RAST.CDS.2235 or Photobacterium_phosphoreum_S20_bc16__testmultiplegenomes.RAST.CDS.3886 or Photobacterium_phosphoreum_S20_bc16__testmultiplegenomes.RAST.CDS.3885 | -
Acetaldehyde:NADP+ oxidoreductase | H2O + NADP + Acetaldehyde → NADPH + Acetate + 2 H+ | cytosol_0 | 1.2.1.3, 1.2.1.4, 1.2.1.5 | Photobacterium_phosphoreum_S20_bc16__testmultiplegenomes.RAST.CDS.2476 or Photobacterium_phosphoreum_S20_bc16__testmultiplegenomes.RAST.CDS.3898 or Photobacterium_phosphoreum_S20_bc16__testmultiplegenomes.RAST.CDS.4127 | -
2 phospho D glycerate hydro lyase phosphoenolpyruvate forming | 2-Phospho-D-glycerate ⇌ H2O + Phosphoenolpyruvate | cytosol_0 | 4.2.1.11 | Photobacterium_phosphoreum_S20_bc16__testmultiplegenomes.RAST.CDS.2279 | -
D-Glyceraldehyde-3-phosphate:NAD+ oxidoreductase(phosphorylating) | NAD + Phosphate + Glyceraldehyde3-phosphate ⇌ NADH + H+ + 1,3-Bisphospho-D-glycerate | cytosol_0 | 1.2.1.12, 1.2.1.59 | Photobacterium_phosphoreum_S20_bc16__testmultiplegenomes.RAST.CDS.2650 or Photobacterium_phosphoreum_S20_bc16__testmultiplegenomes.RAST.CDS.3024 | -
ATP:3-phospho-D-glycerate 1-phosphotransferase | ATP + 3-Phosphoglycerate ⇌ ADP + 1,3-Bisphospho-D-glycerate | cytosol_0 | 2.7.2.3 | Photobacterium_phosphoreum_S20_bc16__testmultiplegenomes.RAST.CDS.2239 | -
beta-D-Glucose 6-phosphate ketol-isomerase | beta-D-Glucose 6-phosphate ⇌ D-fructose-6-phosphate | cytosol_0 | 5.3.1.9 | Photobacterium_phosphoreum_S20_bc16__testmultiplegenomes.RAST.CDS.1531 | -
D glyceraldehyde 3 phosphate aldose ketose isomerase | Glyceraldehyde3-phosphate ⇌ Glycerone-phosphate | cytosol_0 | 5.3.1.1 | Photobacterium_phosphoreum_S20_bc16__testmultiplegenomes.RAST.CDS.1969 | -
2-Phospho-D-glycerate 2,3-phosphomutase | 2-Phospho-D-glycerate ⇌ 3-Phosphoglycerate | cytosol_0 | 5.4.2.1, 5.4.2.11, 5.4.2.12 | Photobacterium_phosphoreum_S20_bc16__testmultiplegenomes.RAST.CDS.420 or Photobacterium_phosphoreum_S20_bc16__testmultiplegenomes.RAST.CDS.1956 | -
alpha-D-Glucose 1-phosphate 1,6-phosphomutase | Glucose-1-phosphate ⇌ D-glucose-6-phosphate | cytosol_0 | 5.4.2.2, 5.4.2.5 | Photobacterium_phosphoreum_S20_bc16__testmultiplegenomes.RAST.CDS.891 | -
D glucose 1 epimerase | D-Glucose ⇌ beta-D-Glucose | cytosol_0 | 5.1.3.3 | Photobacterium_phosphoreum_S20_bc16__testmultiplegenomes.RAST.CDS.3055 | -

Genes: Photobacterium_phosphoreum_S20_bc16__testmultiplegenomes.RAST.CDS.1662, Photobacterium_phosphoreum_S20_bc16__testmultiplegenomes.RAST.CDS.2173, Photobacterium_phosphoreum_S20_bc16__testmultiplegenomes.RAST.CDS.3840, Photobacterium_phosphoreum_S20_bc16__testmultiplegenomes.RAST.CDS.4467, Photobacterium_phosphoreum_S20_bc16__testmultiplegenomes.RAST.CDS.1457, Photobacterium_phosphoreum_S20_bc16__testmultiplegenomes.RAST.CDS.716, Photobacterium_phosphoreum_S20_bc16__testmultiplegenomes.RAST.CDS.2650, Photobacterium_phosphoreum_S20_bc16__testmultiplegenomes.RAST.CDS.3024, Photobacterium_phosphoreum_S20_bc16__testmultiplegenomes.RAST.CDS.3291, Photobacterium_phosphoreum_S20_bc16__testmultiplegenomes.RAST.CDS.1531, Photobacterium_phosphoreum_S20_bc16__testmultiplegenomes.RAST.CDS.268, Photobacterium_phosphoreum_S20_bc16__testmultiplegenomes.RAST.CDS.1969, Photobacterium_phosphoreum_S20_bc16__testmultiplegenomes.RAST.CDS.2174, Photobacterium_phosphoreum_S20_bc16__testmultiplegenomes.RAST.CDS.2239, Photobacterium_phosphoreum_S20_bc16__testmultiplegenomes.RAST.CDS.420, Photobacterium_phosphoreum_S20_bc16__testmultiplegenomes.RAST.CDS.1956, Photobacterium_phosphoreum_S20_bc16__testmultiplegenomes.RAST.CDS.832, Photobacterium_phosphoreum_S20_bc16__testmultiplegenomes.RAST.CDS.791, Photobacterium_phosphoreum_S20_bc16__testmultiplegenomes.RAST.CDS.2224, Photobacterium_phosphoreum_S20_bc16__testmultiplegenomes.RAST.CDS.2235, Photobacterium_phosphoreum_S20_bc16__testmultiplegenomes.RAST.CDS.3886, Photobacterium_phosphoreum_S20_bc16__testmultiplegenomes.RAST.CDS.3885, Photobacterium_phosphoreum_S20_bc16__testmultiplegenomes.RAST.CDS.2981, Photobacterium_phosphoreum_S20_bc16__testmultiplegenomes.RAST.CDS.1460, Photobacterium_phosphoreum_S20_bc16__testmultiplegenomes.RAST.CDS.1758, Photobacterium_phosphoreum_S20_bc16__testmultiplegenomes.RAST.CDS.1757, Photobacterium_phosphoreum_S20_bc16__testmultiplegenomes.RAST.CDS.1461, Photobacterium_phosphoreum_S20_bc16__testmultiplegenomes.RAST.CDS.2279, Photobacterium_phosphoreum_S20_bc16__testmultiplegenomes.RAST.CDS.1586, Photobacterium_phosphoreum_S20_bc16__testmultiplegenomes.RAST.CDS.1585, Photobacterium_phosphoreum_S20_bc16__testmultiplegenomes.RAST.CDS.2476, Photobacterium_phosphoreum_S20_bc16__testmultiplegenomes.RAST.CDS.3898, Photobacterium_phosphoreum_S20_bc16__testmultiplegenomes.RAST.CDS.4127, Photobacterium_phosphoreum_S20_bc16__testmultiplegenomes.RAST.CDS.891, Photobacterium_phosphoreum_S20_bc16__testmultiplegenomes.RAST.CDS.3055